Path2Models BMID000000141889: Lysine biosynthesis
Organism: Leishmania braziliensis MHOM/BR/75/M2904
3 reactions and 2 genes.
The model assigns no subsystems; reactions are grouped by the KEGG pathway of their KEGG reaction, so a group may be only a fragment of its pathway. Arrows are two-way because the pipeline did not curate directions.

- H(+) + NADH(2-) + L-aspartate 4-semialdehyde <=> L-homoserine zwitterion + NAD(+) in the intracellular. L-Homoserine:NAD+ oxidoreductase (EC 1.1.1.3), encoded by LBRM_07_0270. KEGG R01773.
- H(+) + L-aspartate 4-semialdehyde + NADPH <=> L-homoserine zwitterion + NADP(+) in the intracellular. L-homoserine:NADP+ oxidoreductase (EC 1.1.1.3), encoded by LBRM_07_0270. KEGG R01775.
- H2O + but-1-ene-1,2,4-tricarboxylate <=> (2R)-homocitrate in the intracellular. 2-Hydroxybutane-1,2,4-tricarboxylate hydro-lyase (EC 4.2.1.114, 4.2.1.36, 4.2.1.79), encoded by LBRM_18_0570. KEGG R03444.

Genes: LBRM_07_0270, LBRM_18_0570